Organism: Prunus yedoensis var. nudiflora. Proteins placed by automatic annotation (unreviewed entries).

Sub-pathway: sucrose from D-fructose 6-phosphate and UDP-alpha-D-glucose
Step 1 of 2: sucrose-phosphate synthase (EC 2.4.1.14). Genes: Pyn_16548 (A0A314U5M1), Pyn_24581 (A0A314UTZ1), Pyn_10063 (A0A314XR90), Pyn_37423 (A0A314YRE4), Pyn_12906 (A0A314ZJC7), Pyn_15055 (A0A314ZJK7)
  beta-D-fructose 6-phosphate + UDP-alpha-D-glucose = sucrose 6(F)-phosphate + UDP + H(+) [RHEA:22172]
Step 2 of 2: sucrose-phosphate phosphatase (EC 3.1.3.24). Genes: Pyn_33503 (A0A314UET1), Pyn_37403 (A0A314XKP4), Pyn_23724 (A0A314ZPM0)
  sucrose 6(F)-phosphate + H2O = sucrose + phosphate [RHEA:19289]

Pathway: sucrose biosynthesis (glycan biosynthesis) in Prunus yedoensis var. nudiflora.
